A KEGG organism pathway
Organism: Trifolium pratense (red clover) (Eukaryotes > Plants > Eudicots > Pea family)
Genes are placed on KEGG's reference pathway by orthology. The organism may not use every step.

Reaction sequence 1:
(1) D-Mannose => D-Mannose 6-phosphate. ATP + D-Mannose <=> ADP + D-Mannose 6-phosphate (R01326, EC 2.7.1.1). Catalysed by hexokinase: 123883794, 123884308, 123885295, 123908065, 123915521, 123921003.
(2) D-Mannose 6-phosphate <=> D-Mannose 1-phosphate (R01818, EC 5.4.2.8). Catalysed by phosphomannomutase: 123889318, 123892928, 123912916.
(3) D-Mannose 1-phosphate => GDP-mannose. GTP + D-Mannose 1-phosphate <=> Diphosphate + GDP-mannose (R00885, EC 2.7.7.13). Catalysed by mannose-1-phosphate guanylyltransferase: 123882172, 123906482, 123911279, 123918205.

Reaction sequence 2:
(1) GDP-mannose => GDP-4-dehydro-6-deoxy-D-mannose. GDP-mannose <=> GDP-4-dehydro-6-deoxy-D-mannose + H2O (R00888, EC 4.2.1.47). Catalysed by GDPmannose 4,6-dehydratase: 123907819.
(2) GDP-4-dehydro-6-deoxy-D-mannose => GDP-L-fucose. GDP-L-fucose + NADP+ <=> GDP-4-dehydro-6-deoxy-D-mannose + NADPH + H+ (R05692, EC 1.1.1.271). Catalysed by GDP-L-fucose synthase: 123890185, 123892597.

Further reactions:
* D-Fructose 6-phosphate <=> D-Mannose 6-phosphate. D-Mannose 6-phosphate <=> D-Fructose 6-phosphate (R00772, EC 5.3.1.8). Catalysed by mannose-6-phosphate isomerase: 123890721.
* D-Fructose => D-Fructose 6-phosphate. ATP + D-Fructose <=> ADP + D-Fructose 6-phosphate (R00760, EC 2.7.1.1, 2.7.1.4). Catalysed by hexokinase: 123883794, 123884308, 123885295, 123908065, 123915521, 123921003; fructokinase: 123894073, 123898129, 123902607, 123908305, 123916256, 123924311.
* D-Fructose 6-phosphate => D-Fructose 1,6-bisphosphate. ATP + D-Fructose 6-phosphate <=> ADP + D-Fructose 1,6-bisphosphate (R00756, EC 2.7.1.11). Catalysed by 6-phosphofructokinase 1: 123883027, 123893662, 123897429, 123903823, 123903872, 123910820, 123912974, 123915536, 123915539, 123924493.
* D-Fructose 1,6-bisphosphate => D-Fructose 6-phosphate. D-Fructose 1,6-bisphosphate + H2O <=> D-Fructose 6-phosphate + Orthophosphate (R00762, EC 3.1.3.11). Catalysed by fructose-1,6-bisphosphatase I: 123888437, 123905809, 123908637, 123910661, 123912773.
* D-Fructose 6-phosphate <=> D-Fructose 1,6-bisphosphate. Diphosphate + D-Fructose 6-phosphate <=> Orthophosphate + D-Fructose 1,6-bisphosphate (R00764, EC 2.7.1.90). Catalysed by diphosphate-dependent phosphofructokinase: 123884861, 123895406, 123905601.
* D-Fructose 1,6-bisphosphate <=> D-Glyceraldehyde 3-phosphate. D-Fructose 1,6-bisphosphate <=> Glycerone phosphate + D-Glyceraldehyde 3-phosphate (R01068, EC 4.1.2.13). Catalysed by fructose-bisphosphate aldolase, class I: 123890421, 123904161, 123907587, 123913895, 123913896, 123919857, 123921042, 123921476, 123924424.
* D-Glyceraldehyde 3-phosphate <=> Glycerone phosphate (R01015, EC 5.3.1.1). Catalysed by triosephosphate isomerase (TIM): 123888725, 123897178, 123897257.
* beta-D-Fructose 2,6-bisphosphate => D-Fructose 6-phosphate. beta-D-Fructose 2,6-bisphosphate + H2O <=> D-Fructose 6-phosphate + Orthophosphate (R00763, EC 3.1.3.46). Catalysed by 6-phosphofructo-2-kinase / fructose-2,6-biphosphatase 3: 123918698, 123920913.
* D-Fructose 1-phosphate <=> Glycerone phosphate + D-Glyceraldehyde (R02568, EC 4.1.2.13). Catalysed by fructose-bisphosphate aldolase, class I: 123890421, 123904161, 123907587, 123913895, 123913896, 123919857, 123921042, 123921476, 123924424.
* beta-D-Fructose 2,6-bisphosphate => beta-D-Fructose 6-phosphate. beta-D-Fructose 2,6-bisphosphate + H2O <=> beta-D-Fructose 6-phosphate + Orthophosphate (R02731, EC 3.1.3.46). Catalysed by 6-phosphofructo-2-kinase / fructose-2,6-biphosphatase 3: 123918698, 123920913.
* 1,4-beta-D-Mannan => D-Mannose. 1,4-beta-D-Mannan + (n-1) H2O <=> n D-Mannose (R01332, EC 3.2.1.78). Catalysed by mannan endo-1,4-beta-mannosidase: 123885445, 123890999, 123891247, 123891622, 123892853, 123892856, 123893070, 123894706, 123895705, 123899716, 123902195, 123910364, 123916141, 123920601.
* ADP-mannose => D-Mannose 1-phosphate. ADP-mannose + H2O <=> AMP + D-Mannose 1-phosphate (R02677, EC 3.6.1.21). Catalysed by ADP-sugar diphosphatase: 123887236.
* D-Sorbitol <=> D-Fructose. D-Sorbitol + NAD+ <=> D-Fructose + NADH + H+ (R00875, EC 1.1.1.14). Catalysed by L-iditol 2-dehydrogenase: 123905892, 123908627, 123923883.
* alpha-D-Glucose <=> D-Fructose (R00878, EC 5.3.1.5). Catalysed by xylose isomerase: 123907019.

This pathway is Fructose and mannose metabolism - Trifolium pratense (red clover).
KEGG pathway tpra00051
Class: Metabolism > Carbohydrate metabolism

Modules complete in this genome:
* Ascorbate biosynthesis, plants, fructose-6P => ascorbate (M00114)
* GDP-L-Fuc biosynthesis, GDP-Man => GDP-L-Fuc (M01016)
* GDP-Man biosynthesis, Man => GDP-Man (M01015)
* GDP-Man biosynthesis, Fru-6P => GDP-Man (M01000)
